beta-Lactam resistance - Candidate division WWE3 bacterium RAAC2_WWE3_1
KEGG pathway wwe01501
Organism: Candidate division WWE3 bacterium RAAC2_WWE3_1 (Prokaryotes > Bacteria > Bacteria incertae sedis > Bacteria candidate phyla)
The steps and any description are KEGG's general ones. This genome's genes are matched to them by orthology.
Class: Human Diseases > Drug resistance: antimicrobial

Interactions and regulation (reference wiring, genes placed by orthology):
  Key: -> activation, -| inhibition, => induced expression, =| repressed expression, --- binding, -+- dissociation, ..> indirect effect, -/- lost interaction, ... state change.
  P147_WWE3C01G0305 [penP]/P147_WWE3C01G0551 [penP] -| beta-Lactam antibiotics
  beta-Lactam antibiotics -| P147_WWE3C01G0441 [mrcA]

Genes:
  P147_WWE3C01G0305: hypothetical protein [K17836; EC 3.5.2.6]
  P147_WWE3C01G0551: hypothetical protein [K17836; EC 3.5.2.6]
  P147_WWE3C01G0441: hypothetical protein [K05366; EC 2.4.99.28, 3.4.16.4]
